# Protein translocation > mitochondrion > inner mitochondrion membrane TIM translocation system > regulatory pre-protein sorting component Tim21

Organism: Oryza sativa Japonica Group
Source: MapMan bin assignment (MapMan store resource 541)

Genes assigned to this bin (1):
- LOC9272347 (probable mitochondrial import inner membrane translocase subunit TIM21)

Identifier: 23.2.2.4
Parent bin: Protein translocation > mitochondrion > inner mitochondrion membrane TIM translocation system
